Organism: Medicago truncatula
Source: MapMan bin assignment (PLAZA 5.0)

Genes assigned to this bin (1):
- Medtr8g022040

MapMan bin: Coenzyme metabolism > tetrapyrrol biosynthesis > 5-aminolevulinic acid formation > glutamyl-tRNA reductase regulation > regulatory factor (FLU)
Identifier: 7.12.1.3.1
Parent bin: Coenzyme metabolism > tetrapyrrol biosynthesis > 5-aminolevulinic acid formation > glutamyl-tRNA reductase regulation
